Type IV secretion system in Vallitalea guaymasensis Ra1766G1

Genome GCF_018141425.1 (Clostridia); 4 of 18 orthologous groups present.

- VirB4, Type IV secretion system ATPase VirB4 (COG3451): HYG85_RS20375 (WP_212691208.1, 593 aa)
- VirB11, Type IV secretion system ATPase VirB11/Archaellum biosynthesis ATPase ArlI/FlaI (COG0630): HYG85_RS09765 (WP_212693303.1, 495 aa)
- VirD4, Type IV secretion/DNA transfer system ATPase VirD4/TraG/TraD (COG3505): HYG85_RS20230 (WP_212691182.1, 701 aa)
- TraF, Type IV secretion/DNA transfer system protease TraF (COG4959): HYG85_RS00075 (WP_212691794.1, 178 aa), HYG85_RS04315 (WP_212692439.1, 196 aa), HYG85_RS09100 (WP_212693193.1, 161 aa)
Not found in this genome: VirB1 (COG6031), VirB2 (COG3838), VirB3 (COG3702), VirB5 (COG6032), VirB6 (COG3704), VirB7 (COG6033), VirB8 (COG3736), VirB9 (COG3504), VirB10 (COG2948), VirD2 (COG3843), VirJ (COG3946), TrbD (COG5268), TrbF (COG3701), TrbL (COG3846)
